Clusters of the STRING functional association network
Organism: Selaginella moellendorffii

Parallel beta-helix repeat, and Plant invertase/pectin methylesterase inhibitor: D8QQS1_SELML, D8QRM5_SELML, D8QSM2_SELML, D8QSP9_SELML, D8QUK0_SELML, D8QWC7_SELML, D8R1U3_SELML, D8R1X2_SELML, D8R5S3_SELML, D8R857_SELML, D8R858_SELML, D8RQ82_SELML, D8RYY8_SELML, D8RZ99_SELML, D8S8U4_SELML, D8S8W2_SELML, D8SAJ1_SELML, D8SD11_SELML, D8SH72_SELML, D8SJ44_SELML, D8SM98_SELML, D8SQ52_SELML, D8SSH1_SELML, D8SV38_SELML, D8SZI0_SELML, D8T1B5_SELML, D8TDH2_SELML
Parallel beta-helix repeat, and Plant invertase/pectin methylesterase inhibitor: D8QSP9_SELML, D8QWC7_SELML, D8R1X2_SELML, D8R5S3_SELML, D8R858_SELML, D8RQ82_SELML, D8RYY8_SELML, D8RZ99_SELML, D8S8U4_SELML, D8S8W2_SELML, D8SAJ1_SELML, D8SD11_SELML, D8SH72_SELML, D8SJ44_SELML, D8SSH1_SELML, D8SV38_SELML, D8SZI0_SELML, D8T1B5_SELML, D8TDH2_SELML
Polygalacturonase activity, and Plant invertase/pectin methylesterase inhibitor: D8QWC7_SELML, D8R5S3_SELML, D8R858_SELML, D8RYY8_SELML, D8RZ99_SELML, D8SAJ1_SELML, D8SD11_SELML, D8SH72_SELML, D8SJ44_SELML, D8SSH1_SELML, D8SV38_SELML, D8SZI0_SELML
Polygalacturonase activity: D8QWC7_SELML, D8RYY8_SELML, D8SAJ1_SELML, D8SH72_SELML, D8SJ44_SELML, D8SSH1_SELML
Pectate lyase superfamily protein, and Parallel beta-helix repeat: D8R1X2_SELML, D8RQ82_SELML, D8S8U4_SELML, D8S8W2_SELML, D8T1B5_SELML
Mixed, incl. Pectate lyase superfamily protein, and Plant invertase/pectin methylesterase inhibitor: D8QQS1_SELML, D8QRM5_SELML, D8QUK0_SELML, D8R1U3_SELML, D8SQ52_SELML
Selenoamino acid metabolism, and tRNA-binding domain: D8QP34_SELML, D8QP68_SELML, D8QRU7_SELML, D8QSZ8_SELML, D8QTN5_SELML, D8QU78_SELML, D8QV01_SELML, D8QXQ7_SELML, D8QXR0_SELML, D8R1B5_SELML, D8R271_SELML, D8R3T7_SELML, D8R4M8_SELML, D8R589_SELML, D8RAD5_SELML, D8RFX9_SELML, D8RIK0_SELML, D8RJ17_SELML, D8RK18_SELML, D8RL11_SELML, D8S1I8_SELML, D8S3R7_SELML, D8S9D7_SELML, D8S9D9_SELML, D8SDT1_SELML, D8SDT6_SELML, D8SEP7_SELML, D8SIH5_SELML, D8SIV6_SELML, D8SIZ2_SELML, D8SJ90_SELML, D8SNX9_SELML, D8SPD3_SELML, D8SSC5_SELML, D8SVT8_SELML, D8SVU0_SELML, D8SZB8_SELML, D8T3M1_SELML, D8T3V3_SELML, D8T6D3_SELML
Mixed, incl. alpha-L-arabinofuranosidase activity, and Aldo/keto reductase, conserved site: D8QU80_SELML, D8QUZ9_SELML, D8QYJ3_SELML, D8R373_SELML, D8R4U3_SELML, D8R5U2_SELML, D8RB42_SELML, D8RGA7_SELML, D8RHR1_SELML, D8RLG5_SELML, D8RLG7_SELML, D8RMU1_SELML, D8RMY0_SELML, D8RPJ3_SELML, D8RQY4_SELML, D8RU61_SELML, D8RWV8_SELML, D8RYZ7_SELML, D8S0C9_SELML, D8S3W1_SELML, D8S449_SELML, D8S4X2_SELML, D8S994_SELML, D8S995_SELML, D8SFZ6_SELML, D8SG15_SELML, D8SN88_SELML, D8SPQ2_SELML, D8SRA7_SELML, D8SV45_SELML, D8SVP1_SELML, D8SVP2_SELML, D8SY82_SELML, D8T295_SELML, D8T641_SELML, D8T719_SELML, D8T7W1_SELML, D8T852_SELML, D8TAD1_SELML, D8TC96_SELML
Mixed, incl. alpha-L-arabinofuranosidase activity, and Inositol oxygenase: D8QUZ9_SELML, D8QYJ3_SELML, D8R4U3_SELML, D8RB42_SELML, D8RLG5_SELML, D8RLG7_SELML, D8RPJ3_SELML, D8RQY4_SELML, D8RWV8_SELML, D8RYZ7_SELML, D8S449_SELML, D8SFZ6_SELML, D8SV45_SELML, D8SVP1_SELML, D8SVP2_SELML, D8T641_SELML, D8T719_SELML, D8T7W1_SELML
Mixed, incl. Inositol oxygenase, and Arabinose metabolic process: D8QUZ9_SELML, D8R4U3_SELML, D8RLG5_SELML, D8RLG7_SELML, D8RQY4_SELML, D8RWV8_SELML, D8RYZ7_SELML, D8S449_SELML, D8SVP1_SELML, D8T719_SELML, D8T7W1_SELML
Inositol oxygenase, and Mevalonate kinase activity: D8R4U3_SELML, D8RQY4_SELML, D8RWV8_SELML, D8S449_SELML, D8T719_SELML
Arabinose metabolic process, and Polygalacturonase activity: D8RB42_SELML, D8RPJ3_SELML, D8SFZ6_SELML, D8SV45_SELML, D8T641_SELML
Selenoamino acid metabolism, and tRNA-binding domain: D8QP34_SELML, D8QP68_SELML, D8QRU7_SELML, D8QSZ8_SELML, D8QTN5_SELML, D8QU78_SELML, D8QV01_SELML, D8R1B5_SELML, D8R271_SELML, D8R3T7_SELML, D8R4M8_SELML, D8R589_SELML, D8RAD5_SELML, D8RFX9_SELML, D8RIK0_SELML, D8RJ17_SELML, D8RK18_SELML, D8S1I8_SELML, D8S3R7_SELML, D8S9D7_SELML, D8S9D9_SELML, D8SDT1_SELML, D8SEP7_SELML, D8SIH5_SELML, D8SIV6_SELML, D8SIZ2_SELML, D8SJ90_SELML, D8SNX9_SELML, D8SPD3_SELML, D8SSC5_SELML, D8SVT8_SELML, D8SVU0_SELML, D8T3V3_SELML, D8T6D3_SELML
Mixed, incl. Acyl chain remodeling of DAG and TAG, and Aldo-keto reductase family 4C: D8QU80_SELML, D8R373_SELML, D8R5U2_SELML, D8RGA7_SELML, D8RHR1_SELML, D8RMU1_SELML, D8RMY0_SELML, D8S0C9_SELML, D8S3W1_SELML, D8S4X2_SELML, D8SN88_SELML, D8SPQ2_SELML, D8SRA7_SELML, D8SY82_SELML, D8T295_SELML, D8T852_SELML, D8TC96_SELML
Mixed, incl. Glycerol kinase, and Alditol biosynthetic process: D8R5U2_SELML, D8RGA7_SELML, D8RHR1_SELML, D8S4X2_SELML, D8SN88_SELML, D8SPQ2_SELML, D8SRA7_SELML, D8SY82_SELML, D8T295_SELML, D8T852_SELML, D8TC96_SELML
Glycerol kinase, and Alditol biosynthetic process: D8RHR1_SELML, D8S4X2_SELML, D8SN88_SELML, D8SRA7_SELML, D8T852_SELML
Selenoamino acid metabolism: D8QP34_SELML, D8QP68_SELML, D8QRU7_SELML, D8QSZ8_SELML, D8QTN5_SELML, D8QU78_SELML, D8QV01_SELML, D8R271_SELML, D8R3T7_SELML, D8R589_SELML, D8RAD5_SELML, D8RFX9_SELML, D8RIK0_SELML, D8RJ17_SELML, D8RK18_SELML, D8S1I8_SELML, D8S3R7_SELML, D8S9D7_SELML, D8S9D9_SELML, D8SIH5_SELML, D8SIV6_SELML, D8SIZ2_SELML, D8SNX9_SELML, D8SPD3_SELML, D8SSC5_SELML, D8SVT8_SELML, D8SVU0_SELML, D8T3V3_SELML, D8T6D3_SELML
Protein of unknown function (DUF677), and Protein DMP: D8QPH4_SELML, D8SE36_SELML, D8SG85_SELML, D8SL04_SELML, D8TBE6_SELML
Selenoamino acid metabolism: D8QP34_SELML, D8QP68_SELML, D8QRU7_SELML, D8QTN5_SELML, D8QU78_SELML, D8QV01_SELML, D8R271_SELML, D8R3T7_SELML, D8R589_SELML, D8RAD5_SELML, D8RFX9_SELML, D8RIK0_SELML, D8RJ17_SELML, D8S3R7_SELML, D8S9D7_SELML, D8SIH5_SELML, D8SIV6_SELML, D8SIZ2_SELML, D8SNX9_SELML, D8SPD3_SELML, D8SSC5_SELML, D8SVT8_SELML, D8SVU0_SELML, D8T6D3_SELML
Mixed, incl. MFS/sugar transport protein, and PQ loop repeat: SUT2-2, D8R9C7_SELML, D8RBU9_SELML, D8RF21_SELML, D8RF28_SELML, D8RXT1_SELML, D8SBT8_SELML, D8SD89_SELML, SUT2-1, D8TAJ8_SELML
MFS/sugar transport protein, and A Receptor for Ubiquitination Targets: SUT2-2, D8R9C7_SELML, D8RBU9_SELML, D8RXT1_SELML, SUT2-1
Selenoamino acid metabolism: D8QP34_SELML, D8QRU7_SELML, D8QTN5_SELML, D8QV01_SELML, D8R589_SELML, D8RAD5_SELML, D8RIK0_SELML, D8RJ17_SELML, D8S3R7_SELML, D8S9D7_SELML, D8SIH5_SELML, D8SIV6_SELML, D8SIZ2_SELML, D8SNX9_SELML, D8SPD3_SELML, D8SSC5_SELML, D8SVT8_SELML, D8T6D3_SELML
aminoacyl-tRNA synthetase multienzyme complex, and tRNA synthetases class I (E and Q), anti-codon binding domain: D8QP34_SELML, D8QRU7_SELML, D8QTN5_SELML, D8QV01_SELML, D8RAD5_SELML, D8RJ17_SELML, D8S3R7_SELML, D8SIH5_SELML, D8SIV6_SELML, D8SSC5_SELML, D8SVT8_SELML, D8T6D3_SELML
Allene oxide cyclase/Dirigent protein, and RNA recognition motif: D8QQR5_SELML, D8R866_SELML, D8RZB5_SELML, D8SSK3_SELML, D8SVA8_SELML
Mixed, incl. Protein CHAPERONE-LIKE PROTEIN OF POR1-like, and PspA/IM30: D8QMI3_SELML, D8QN89_SELML, D8QP70_SELML, D8QSB4_SELML, D8QSN0_SELML, D8QVS2_SELML, D8R0J7_SELML, D8R142_SELML, D8R1H6_SELML, D8R665_SELML, D8R6I2_SELML, D8R7P8_SELML, D8RF47_SELML, D8RGY7_SELML, D8RHN6_SELML, D8RLJ2_SELML, D8RRI1_SELML, D8RV11_SELML, D8RW87_SELML, D8RXE0_SELML, D8RY69_SELML, D8S328_SELML, D8S4G8_SELML, D8S5J7_SELML, D8SA05_SELML, D8SHJ9_SELML, D8SKH5_SELML, D8SKX5_SELML, D8SQ91_SELML, D8STI4_SELML, D8SW38_SELML, D8SWL1_SELML, D8SY78_SELML, D8T032_SELML, D8T1P6_SELML, D8T715_SELML, D8TAJ9_SELML, D8TAT9_SELML, D8TBY1_SELML
Mixed, incl. Protein CHAPERONE-LIKE PROTEIN OF POR1-like, and Glutaredoxin-like: D8QMI3_SELML, D8QN89_SELML, D8QP70_SELML, D8QSB4_SELML, D8QSN0_SELML, D8QVS2_SELML, D8R0J7_SELML, D8R142_SELML, D8R1H6_SELML, D8R665_SELML, D8R6I2_SELML, D8R7P8_SELML, D8RF47_SELML, D8RHN6_SELML, D8RLJ2_SELML, D8RRI1_SELML, D8RV11_SELML, D8RW87_SELML, D8RXE0_SELML, D8RY69_SELML, D8S328_SELML, D8S4G8_SELML, D8SA05_SELML, D8SKH5_SELML, D8SKX5_SELML, D8STI4_SELML, D8SW38_SELML, D8SWL1_SELML, D8SY78_SELML, D8T032_SELML, D8T1P6_SELML, D8T715_SELML, D8TAJ9_SELML, D8TBY1_SELML
Mixed, incl. Methionine-tRNA ligase, type 1, and tRNA synthetases class I (E and Q), anti-codon binding domain: D8QRU7_SELML, D8QTN5_SELML, D8QV01_SELML, D8RJ17_SELML, D8SIV6_SELML, D8SSC5_SELML, D8SVT8_SELML
Mixed, incl. Protein CHAPERONE-LIKE PROTEIN OF POR1-like, and Glutaredoxin-like: D8QMI3_SELML, D8QN89_SELML, D8QP70_SELML, D8QSB4_SELML, D8R0J7_SELML, D8R142_SELML, D8R1H6_SELML, D8R665_SELML, D8R6I2_SELML, D8R7P8_SELML, D8RF47_SELML, D8RHN6_SELML, D8RLJ2_SELML, D8RRI1_SELML, D8RV11_SELML, D8RW87_SELML, D8RXE0_SELML, D8RY69_SELML, D8S328_SELML, D8S4G8_SELML, D8SA05_SELML, D8SKH5_SELML, D8SKX5_SELML, D8SW38_SELML, D8T032_SELML, D8T1P6_SELML, D8T715_SELML, D8TAJ9_SELML, D8TBY1_SELML
Mixed, incl. Protein CHAPERONE-LIKE PROTEIN OF POR1-like, and Glutaredoxin-like: D8QMI3_SELML, D8QP70_SELML, D8QSB4_SELML, D8R0J7_SELML, D8R6I2_SELML, D8RHN6_SELML, D8RLJ2_SELML, D8RRI1_SELML, D8RV11_SELML, D8RW87_SELML, D8RXE0_SELML, D8S328_SELML, D8SKH5_SELML, D8SKX5_SELML, D8T032_SELML, D8T1P6_SELML, D8TBY1_SELML
Mixed, incl. Protein CHAPERONE-LIKE PROTEIN OF POR1-like, and Protein CURVATURE THYLAKOID 1: D8QP70_SELML, D8QSB4_SELML, D8R0J7_SELML, D8R6I2_SELML, D8RV11_SELML, D8SKX5_SELML, D8T032_SELML
Mixed, incl. Protein CHAPERONE-LIKE PROTEIN OF POR1-like, and Glutaredoxin-like: D8QMI3_SELML, D8RHN6_SELML, D8RRI1_SELML, D8S328_SELML, D8SKH5_SELML, D8T1P6_SELML, D8TBY1_SELML
Mixed, incl. Tab2-like, and Bacterial PH domain: D8R142_SELML, D8R665_SELML, D8RF47_SELML, D8RY69_SELML, D8S4G8_SELML, D8T715_SELML
PspA/IM30, and Sec-independent protein translocase protein TatA/E: D8RGY7_SELML, D8S5J7_SELML, D8SHJ9_SELML, D8SQ91_SELML, D8TAT9_SELML
Mixed, incl. Photosystem II assembly, and Protein HHL1-like: D8QN05_SELML, D8QP69_SELML, D8QYR1_SELML, D8R5I8_SELML, D8RKN9_SELML, OHP2_1, D8RQF0_SELML, D8RTP3_SELML, OHP1_1, OHP2_2, D8S5Q2_SELML, D8S739_SELML, D8SBH5_SELML, D8SIV5_SELML, D8SMR9_SELML, D8SYD1_SELML, D8T0I5_SELML, D8T770_SELML, D8T7M0_SELML, OHP1_2, D8TE44_SELML, D8TEQ0_SELML
Photosystem II assembly, and Protein HHL1-like: D8QN05_SELML, D8QP69_SELML, D8R5I8_SELML, OHP2_1, D8RQF0_SELML, D8RTP3_SELML, OHP1_1, OHP2_2, D8S5Q2_SELML, D8SIV5_SELML, D8SMR9_SELML, D8T0I5_SELML, OHP1_2, D8TEQ0_SELML
Mixed, incl. Protein HHL1-like, and Protein of unknown function DUF5351: D8QN05_SELML, D8R5I8_SELML, D8RQF0_SELML, D8S5Q2_SELML, D8SIV5_SELML
High chlorophyll fluorescence 244-like, and Photosystem II assembly: OHP2_1, OHP1_1, OHP2_2, D8T0I5_SELML, OHP1_2, D8TEQ0_SELML
Protein of unknown function DUF2996, and Photosystem II repair: D8QYR1_SELML, D8RKN9_SELML, D8S739_SELML, D8SBH5_SELML, D8SYD1_SELML, D8T770_SELML, D8T7M0_SELML, D8TE44_SELML
Mixed, incl. Protein of unknown function DUF4079, and Protein of unknown function DUF3007: D8QXI2_SELML, D8QYR7_SELML, D8R0U6_SELML, D8R3L2_SELML, D8R8X1_SELML, D8RPE6_SELML, D8RQ05_SELML, D8RQG5_SELML, D8RQR0_SELML, D8RTR6_SELML, D8RZM4_SELML, D8S030_SELML, D8S124_SELML, D8SE00_SELML, D8SM54_SELML, D8STP6_SELML, D8SVG3_SELML, D8T5E6_SELML
Mixed, incl. Protein of unknown function DUF3007, and Cofactor assembly of complex C subunit B: D8QXI2_SELML, D8R0U6_SELML, D8RQ05_SELML, D8RZM4_SELML, D8S124_SELML, D8SE00_SELML, D8T5E6_SELML
